MapMan bin: DNA damage response > homologous recombination repair (HR) > repair factor (MDC1)
Species: Quercus lobata
Database: MapMan bin assignment (PLAZA 5.0)
Identifier: 14.3.5
Parent bin: DNA damage response > homologous recombination repair (HR)

Genes assigned to this bin (3):
- LOC115954293 (uncharacterized LOC115954293)
- LOC115994689 (BRCT domain-containing DNA repair protein)
- QL12p023870
